# Phytohormone action > cytokinin > conjugation and degradation

Organism: Davidia involucrata
Source: MapMan bin assignment (PLAZA 5.0)

Phytohormone action > cytokinin > conjugation and degradation > UDP-dependent glycosyl transferase (1):
- Dinv39649

Phytohormone action > cytokinin > conjugation and degradation > cytokinin dehydrogenase (9):
- Dinv04363
- Dinv39669
- Dinv39463
- Dinv05026
- Dinv36774
- Dinv18680
- Dinv31792
- Dinv32063
- Dinv42324

Identifier: 11.4.3
Parent bin: Phytohormone action > cytokinin
Child terms with annotated genes: Phytohormone action > cytokinin > conjugation and degradation > UDP-dependent glycosyl transferase (1); Phytohormone action > cytokinin > conjugation and degradation > cytokinin dehydrogenase (9)
